Organism: Nannocystis exedens. Proteins placed by automatic annotation (unreviewed entries).

Other members. Genes: SAMN02745121_01438 (A0A1I1V7B6)

Pathway: alginate biosynthesis (glycan biosynthesis) in Nannocystis exedens.
